# Nucleocytoplasmic transport - Coffea arabica (coffee)
KEGG pathway carb03013
Organism: Coffea arabica (coffee) (Eukaryotes > Plants > Eudicots > Madder family)
Projected from a reference pathway through KEGG orthologs, so not all of it need apply to this organism.
Only part of this genome's gene assignments is listed here.
Class: Genetic Information Processing > Translation

Genes
  113711087: SUMO-conjugating enzyme SCE1 [K10577]
  113703580: DEAD-box ATP-dependent RNA helicase 15 [K12812; EC 5.6.2.7]
  140014935: uncharacterized protein isoform X1 [K12875]
  113725215: protein mago nashi homolog [K12877]
  113727330: protein mago nashi homolog [K12877]
  113724395: THO complex subunit 1 [K12878]
  113732553: THO complex subunit 1 [K12878]
  113688027: nuclear cap-binding protein subunit 1 isoform X1 [K12882]
  113714794: nuclear cap-binding protein subunit 2 [K12883]
  113710195: uncharacterized protein isoform X1 [K13171]
  113698760: protein transport protein SEC13 homolog B-like [K14004]
  113741923: protein transport protein SEC13 homolog B [K14004]
  140036481: protein EXPORTIN 1A-like [K14290]
  140012927: phosphorylated adapter RNA export protein [K14291]
  113707306: uncharacterized protein isoform X2 [K14295]
  113687962: nuclear pore complex protein NUP133-like [K14300]
  113704165: nuclear pore complex protein NUP85-like isoform X1 [K14304]
  140010389: nuclear pore complex protein NUP58-like [K14307]
  113695828: nuclear pore complex protein NUP205 isoform X1 [K14310]
  113723077: nuclear pore complex protein GP210 [K14314]
  113716583: RAN GTPase-activating protein 1-like [K14319]
  113695896: aladin-like isoform X3 [K14320]
  113688186: uncharacterized protein [K14325]
  113695540: importin subunit alpha-9 [K15042]
  113733323: exportin-2 (importin alpha re-exporter) [K18423]
  140016770: uncharacterized protein isoform X1 [K20224]
  113693583: uncharacterized protein isoform X1 [K25201]
  113696092: uncharacterized protein isoform X1 [K25201]
